Organism: Herbidospora solisilvae. Proteins placed by automatic annotation (unreviewed entries).

Sub-pathway: L-homocysteine from S-adenosyl-L-homocysteine
Step 1 of 1: adenosylhomocysteinase (EC 3.13.2.1). Genes: ahcY (GT755_22435, A0A7C9N4Q2), ahcY (GT755_22440, A0A7C9NGE4)
  S-adenosyl-L-homocysteine + H2O = L-homocysteine + adenosine [RHEA:21708]

Pathway: L-homocysteine biosynthesis (amino-acid biosynthesis) in Herbidospora solisilvae.
